Organism: Novosphingobium fuchskuhlense. Proteins placed by automatic annotation (unreviewed entries).

Sub-pathway: acetoacetate and fumarate from L-phenylalanine
Step 1 of 6: phenylalanine 4-monooxygenase (EC 1.14.16.1). Genes: AQZ52_00885 (A0A117UZ73)
  (6R)-L-erythro-5,6,7,8-tetrahydrobiopterin + L-phenylalanine + O2 = (4aS,6R)-4a-hydroxy-L-erythro-5,6,7,8-tetrahydrobiopterin + L-tyrosine [RHEA:20273]

Pathway: L-phenylalanine degradation (amino-acid degradation) in Novosphingobium fuchskuhlense.
